Organism: Promicromonospora sukumoe. Proteins placed by automatic annotation (unreviewed entries).

Member: assimilatory sulfite reductase (ferredoxin) (EC 1.8.7.1). Genes: FHX71_005140 (A0A7W3JE22)
  hydrogen sulfide + 6 oxidized [2Fe-2S]-[ferredoxin] + 3 H2O = sulfite + 6 reduced [2Fe-2S]-[ferredoxin] + 7 H(+) [RHEA:23132]

Pathway: nitrate reduction (assimilation) (nitrogen metabolism) in Promicromonospora sukumoe.
